One subsystem of EMBL GEMs Bacillus trypoxylicola KCTC 13244, a genome-scale metabolic model of Bacillus trypoxylicola KCTC 13244: 99 reactions and 58 genes.
The model file names no subsystems; reactions are grouped by the subsystem or pathway that their identifiers have in BiGG, VMH, KEGG or MetaCyc, so a group may be only a fragment of its pathway.

1. 2',3'-cyclic-nucleotide phosphodiesterase (UMP) (periplasm), EC 3.1.4.16
   2',3'-Cyclic UMP + H2O -> 3'-UMP + H+  (periplasm)
   Genes: WP_064504191.1

2. 3'-nucleotidase (UMP) (periplasm), EC 3.1.3.6
   3'-UMP + H2O -> Phosphate + Uridine  (periplasm)
   Genes: WP_064504191.1

3. 2',3'-cyclic-nucleotide phosphodiesterase (CMP) (periplasm), EC 3.1.4.16
   2',3'-Cyclic CMP + H2O -> 3'-cmp + H+  (periplasm)
   Genes: WP_064504191.1

4. 3'-nucleotidase (CMP) (periplasm), EC 3.1.3.6
   3'-cmp + H2O -> Cytidine + Phosphate  (periplasm)
   Genes: WP_064504191.1

5. 2',3'-cyclic-nucleotide phosphodiesterase (AMP) (periplasm), EC 3.1.4.16
   2',3'-Cyclic AMP + H2O -> 3'-AMP + H+  (periplasm)
   Genes: WP_064504191.1

6. 3'-nucleotidase (AMP) (periplasm), EC 3.1.3.6
   3'-AMP + H2O -> Adenosine + Phosphate  (periplasm)
   Genes: WP_064504191.1

7. 2',3'-cyclic-nucleotide phosphodiesterase (GMP) (periplasm), EC 3.1.4.16
   2',3'-Cyclic GMP + H2O -> 3'-GMP + H+  (periplasm)
   Genes: WP_064504191.1

8. 3'-nucleotidase (GMP) (periplasm), EC 3.1.3.6
   3'-GMP + H2O -> Guanosine + Phosphate  (periplasm)
   Genes: WP_064504191.1

9. Adenylate kinase, EC 2.7.4.3
   AMP + ATP <-> 2 ADP  (cytosol)
   Genes: WP_061947718.1

10. Adenylate cyclase, EC 4.6.1.1
   ATP -> CAMP + Diphosphate  (cytosol)
   Genes: WP_061948901.1

11. 3',5'-cyclic-nucleotide phosphodiesterase, EC 3.1.4.53
   CAMP + H2O -> AMP + H+  (cytosol)
   Genes: WP_061948218.1

12. ATP amine hydrolysis (spontaneous), EC 3.5.4.18
   ATP + H+ + H2O -> ITP + Ammonium  (cytosol)
   Genes: none (spontaneous)

13. Nucleoside-triphosphatase (ITP), EC 3.6.1.5
   H2O + ITP -> H+ + IDP + Phosphate  (cytosol)
   Genes: WP_045480991.1 or WP_061947338.1

14. Nucleoside triphosphate pyrophosphorylase (itp), EC 3.6.1.8
   H2O + ITP -> H+ + IMP + Diphosphate  (cytosol)
   Genes: WP_061947982.1 or WP_061948545.1

15. Cytosine deaminase, EC 3.5.4.1
   Cytosine + H+ + H2O -> Ammonium + Uracil  (cytosol)
   Genes: WP_061948835.1 or WP_061949312.1

16. Deoxyuridine phosphorylase, EC 2.4.2.4
   Deoxyuridine + Phosphate <-> 2-Deoxy-D-ribose 1-phosphate + Uracil  (cytosol)
   Genes: WP_061948868.1

17. Purine-nucleoside phosphorylase (Deoxyadenosine), EC 2.4.2.1
   Deoxyadenosine + Phosphate <-> 2-Deoxy-D-ribose 1-phosphate + Adenine  (cytosol)
   Genes: WP_045488367.1 or WP_061948898.1

18. Purine-nucleoside phosphorylase (Deoxyguanosine), EC 2.4.2.4
   Deoxyguanosine + Phosphate <-> 2-Deoxy-D-ribose 1-phosphate + Guanine  (cytosol)
   Genes: WP_045488367.1 or WP_061948898.1

19. Purine-nucleoside phosphorylase (Deoxyinosine), EC 2.4.2.4
   Deoxyinosine + Phosphate <-> 2-Deoxy-D-ribose 1-phosphate + Hypoxanthine  (cytosol)
   Genes: WP_045488367.1 or WP_061948898.1

20. Thymidine phosphorylase, EC 2.4.2.4
   Phosphate + Thymidine <-> 2-Deoxy-D-ribose 1-phosphate + Thymine  (cytosol)
   Genes: WP_061948868.1

21. Hypoxanthine dehydrogenase, EC 1.17.1.4
   H2O + Hypoxanthine + NAD+ -> H+ + NADH + Xanthine  (cytosol)
   Genes: WP_061947089.1 or WP_061947090.1 or WP_061947091.1 or WP_061947092.1 or WP_061947093.1

22. Purine-nucleoside phosphorylase (Xanthosine), EC 2.4.2.1
   Phosphate + Xanthosine <-> Alpha-D-Ribose 1-phosphate + Xanthine  (cytosol)
   Genes: WP_045488367.1 or WP_061948898.1

23. Purine-nucleoside phosphorylase (Adenosine), EC 2.4.2.1
   Adenosine + Phosphate <-> Adenine + Alpha-D-Ribose 1-phosphate  (cytosol)
   Genes: WP_045488367.1 or WP_061948898.1

24. Adenine deaminase, EC 3.5.4.2
   Adenine + H+ + H2O -> Hypoxanthine + Ammonium  (cytosol)
   Genes: WP_045484857.1 or WP_061949320.1 or WP_061949524.1

25. Hypoxanthine phosphoribosyltransferase (Hypoxanthine), EC 2.4.2.8
   Hypoxanthine + 5-Phospho-alpha-D-ribose 1-diphosphate -> IMP + Diphosphate  (cytosol)
   Genes: WP_045487636.1

26. Purine-nucleoside phosphorylase (Inosine), EC 2.4.2.15
   Inosine + Phosphate <-> Hypoxanthine + Alpha-D-Ribose 1-phosphate  (cytosol)
   Genes: WP_045488367.1 or WP_061948898.1

27. Purine-nucleoside phosphorylase (Guanosine), EC 2.4.2.15
   Guanosine + Phosphate <-> Guanine + Alpha-D-Ribose 1-phosphate  (cytosol)
   Genes: WP_045488367.1 or WP_061948898.1

28. Guanine deaminase, EC 3.5.4.3
   Guanine + H+ + H2O -> Ammonium + Xanthine  (cytosol)
   Genes: WP_061947578.1

29. Xanthine dehydrogenase, EC 1.17.1.4
   H2O + NAD+ + Xanthine -> H+ + NADH + Urate  (cytosol)
   Genes: WP_061947089.1 or WP_061947090.1 or WP_061947091.1 or WP_061947092.1 or WP_061947093.1

30. Xanthine phosphoribosyltransferase, EC 2.4.2.8
   5-Phospho-alpha-D-ribose 1-diphosphate + Xanthine -> Diphosphate + Xanthosine 5'-phosphate  (cytosol)
   Genes: WP_061948462.1

31. 5'-nucleotidase (XMP), EC 3.1.3.5
   H2O + Xanthosine 5'-phosphate -> Phosphate + Xanthosine  (cytosol)
   Genes: WP_061949469.1

32. Guanine phosphoribosyltransferase, EC 2.4.2.8
   Guanine + 5-Phospho-alpha-D-ribose 1-diphosphate -> GMP + Diphosphate  (cytosol)
   Genes: WP_045485754.1 or WP_045487636.1 or WP_061947972.1

33. Guanylate kinase (GMP:ATP), EC 2.7.4.8
   ATP + GMP <-> ADP + GDP  (cytosol)
   Genes: WP_061947344.1

34. 5'-nucleotidase (GMP), EC 3.1.3.5
   GMP + H2O -> Guanosine + Phosphate  (cytosol)
   Genes: WP_061949469.1

35. Pyrimidine-nucleoside phosphorylase (uracil), EC 2.4.2.3
   Phosphate + Uridine <-> Alpha-D-Ribose 1-phosphate + Uracil  (cytosol)
   Genes: WP_061948868.1

36. Uracil phosphoribosyltransferase, EC 2.4.2.9
   5-Phospho-alpha-D-ribose 1-diphosphate + Uracil -> Diphosphate + UMP  (cytosol)
   Genes: WP_045486577.1 or WP_061949049.1

37. 5'-nucleotidase (UMP), EC 3.1.3.5
   H2O + UMP -> Phosphate + Uridine  (cytosol)
   Genes: WP_061947040.1 or WP_061949469.1

38. Uridine kinase  ATPUridine, EC 2.7.1.48
   ATP + Uridine -> ADP + H+ + UMP  (cytosol)
   Genes: WP_061948264.1

39. UMP kinase, EC 2.7.4.4
   ATP + UMP <-> ADP + UDP  (cytosol)
   Genes: WP_045479359.1 or WP_061948010.1

40. Uridine kinase (GTP:Uridine), EC 2.7.1.48
   GTP + Uridine -> GDP + H+ + UMP  (cytosol)
   Genes: WP_061948264.1 or WP_061949846.1

41. Adenine phosphoribosyltransferase, EC 2.4.2.8
   Adenine + 5-Phospho-alpha-D-ribose 1-diphosphate -> AMP + Diphosphate  (cytosol)
   Genes: WP_045485754.1 or WP_061947972.1

42. Cytidylate kinase (CMP), EC 2.7.4.25
   ATP + CMP <-> ADP + CDP  (cytosol)
   Genes: WP_061948010.1

43. Nucleoside-diphosphate kinase (ATP:CDP), EC 2.7.4.6
   ATP + CDP <-> ADP + CTP  (cytosol)
   Genes: WP_061948099.1

44. Nucleoside-triphosphatase (CTP), EC 3.6.1.5
   CTP + H2O -> CDP + H+ + Phosphate  (cytosol)
   Genes: WP_061947338.1

45. Ribonucleoside-diphosphate reductase (CDP), EC 1.17.4.1
   CDP + Reduced thioredoxin -> DCDP + H2O + Oxidized thioredoxin  (cytosol)
   Genes: WP_045487235.1 and WP_061949433.1

46. Cytidylate kinase (dCMP), EC 2.7.4.25
   ATP + DCMP <-> ADP + DCDP  (cytosol)
   Genes: WP_061948010.1

47. Nucleoside-diphosphate kinase (ATP:dCDP), EC 2.7.4.6
   ATP + DCDP <-> ADP + DCTP  (cytosol)
   Genes: WP_061948099.1

48. Nucleoside triphosphate pyrophosphorylase (dctp), EC 3.6.1.65
   DCTP + H2O -> DCMP + H+ + Diphosphate  (cytosol)
   Genes: WP_061947982.1 or WP_061948855.1

49. 5'-nucleotidase (dCMP), EC 3.1.3.89
   DCMP + H2O -> Deoxycytidine + Phosphate  (cytosol)
   Genes: WP_061949469.1

50. Deoxycytidine deaminase, EC 3.5.4.5
   Deoxycytidine + H+ + H2O -> Deoxyuridine + Ammonium  (cytosol)
   Genes: WP_061948374.1

51. Deoxyuridine kinase (ATP:Deoxyuridine), EC 2.7.1.21
   ATP + Deoxyuridine -> ADP + DUMP + H+  (cytosol)
   Genes: WP_045489550.1

52. 5'-nucleotidase (dUMP), EC 3.1.3.89
   DUMP + H2O -> Deoxyuridine + Phosphate  (cytosol)
   Genes: WP_061947040.1 or WP_061949469.1

53. Thymidylate synthase, EC 2.1.1.45
   DUMP + 5,10-Methylenetetrahydrofolate -> 7,8-Dihydrofolate + DTMP  (cytosol)
   Genes: WP_061947854.1

54. DTMP kinase, EC 2.7.4.9
   ATP + DTMP <-> ADP + DTDP  (cytosol)
   Genes: WP_061947960.1

55. Nucleoside-diphosphate kinase (ATP:dTDP), EC 2.7.4.6
   ATP + DTDP <-> ADP + DTTP  (cytosol)
   Genes: WP_061948099.1

56. Nucleoside triphosphate pyrophosphorylase (dttp), EC 3.6.1.19
   DTTP + H2O -> DTMP + H+ + Diphosphate  (cytosol)
   Genes: WP_061947982.1

57. 5'-nucleotidase (dTMP), EC 3.1.3.89
   DTMP + H2O -> Phosphate + Thymidine  (cytosol)
   Genes: WP_061947040.1 or WP_061949469.1

58. Thymidine kinase (ATP:thymidine), EC 2.7.1.21
   ATP + Thymidine -> ADP + DTMP + H+  (cytosol)
   Genes: WP_045489550.1

59. Uridylate kinase (dUMP), EC 2.7.4.9
   ATP + DUMP <-> ADP + DUDP  (cytosol)
   Genes: WP_045479359.1 or WP_061947960.1 or WP_061948010.1

60. Nucleoside-diphosphate kinase (ATP:dUDP), EC 2.7.4.6
   ATP + DUDP <-> ADP + DUTP  (cytosol)
   Genes: WP_061948099.1

61. DUTP diphosphatase, EC 3.6.1.23
   DUTP + H2O -> DUMP + H+ + Diphosphate  (cytosol)
   Genes: WP_061949432.1

62. Ribonucleoside-diphosphate reductase (CDP) (glutaredoxin)
   CDP + Glutaredoxin (reduced) -> DCDP + Glutaredoxin (oxidized) + H2O  (cytosol)
   Genes: WP_045487230.1 and WP_045487235.1 and WP_061949433.1

63. Nucleoside triphosphate pyrophosphorylase (ctp), EC 3.6.1.8
   CTP + H2O -> CMP + H+ + Diphosphate  (cytosol)
   Genes: WP_061947982.1 or WP_061948855.1

64. Ribonucleoside triphosphate reductase  CTP, EC 1.17.4.2
   CTP + Reduced thioredoxin -> DCTP + H2O + Oxidized thioredoxin  (cytosol)
   Genes: WP_061948985.1

65. Diguanylate cyclase
   2 GTP -> 2 Diphosphate + Cyclic diguanosine monophosphate  (cytosol)
   Genes: WP_045482172.1 or WP_061947498.1 or WP_061948186.1 or WP_061948218.1 or WP_061948470.1 or WP_061948967.1 or WP_061949345.1 or WP_082795387.1 or WP_082795422.1

66. GTP amine hydrolysis (spontaneous)
   GTP + H+ + H2O -> Ammonium + XTP  (cytosol)
   Genes: none (spontaneous)

67. Nucleoside triphosphate pyrophosphorylase (xtp), EC 3.6.1.66
   H2O + XTP -> H+ + Diphosphate + Xanthosine 5'-phosphate  (cytosol)
   Genes: WP_061948545.1

68. Linear diguanylate phosphodiesterase
   H2O + 5-Phosphoguanylyl(3->5)guanosine -> 2 GMP + H+  (cytosol)

69. Nucleoside-diphosphate kinase (ATP:GDP), EC 2.7.4.6
   ATP + GDP <-> ADP + GTP  (cytosol)
   Genes: WP_061948099.1

70. Nucleoside-diphosphate kinase (ATP:UDP), EC 2.7.4.6
   ATP + UDP <-> ADP + UTP  (cytosol)
   Genes: WP_061948099.1

71. Nucleoside triphosphate pyrophosphorylase (utp), EC 3.6.1.8
   H2O + UTP -> H+ + Diphosphate + UMP  (cytosol)
   Genes: WP_061947982.1

72. Ribonucleoside triphosphate reductase  UTP, EC 1.17.4.2
   Reduced thioredoxin + UTP -> DUTP + H2O + Oxidized thioredoxin  (cytosol)
   Genes: WP_061948985.1

73. Nicotinate-nucleotide adenylyltransferase, EC 2.7.7.18
   ATP + H+ + Nicotinate D-ribonucleotide <-> Deamino-NAD+ + Diphosphate  (cytosol)
   Genes: WP_045486068.1

74. 5'-nucleotidase (CMP), EC 3.1.3.91
   CMP + H2O -> Cytidine + Phosphate  (cytosol)
   Genes: WP_061949469.1

75. Cytidine deaminase, EC 3.5.4.5
   Cytidine + H+ + H2O -> Ammonium + Uridine  (cytosol)
   Genes: WP_061948374.1

76. ATP:cytidine 5'-phosphotransferase, EC 2.7.1.48
   ATP + Cytidine -> ADP + CMP + H+  (cytosol)
   Genes: WP_061948264.1

77. Cytidine kinase (GTP), EC 2.7.1.48
   Cytidine + GTP -> CMP + GDP + H+  (cytosol)
   Genes: WP_061948264.1 or WP_061949846.1

78. 5'-nucleotidase (AMP), EC 3.1.3.5
   AMP + H2O -> Adenosine + Phosphate  (cytosol)
   Genes: WP_061949469.1

79. Adenosine kinase, EC 2.7.1.74
   Adenosine + ATP -> ADP + AMP + H+  (cytosol)
   Genes: WP_061950091.1

80. Nucleoside-triphosphatase (GTP), EC 3.6.5.6
   GTP + H2O -> GDP + H+ + Phosphate  (cytosol)
   Genes: WP_061947338.1

81. Nucleoside triphosphate pyrophosphorylase (gtp), EC 3.6.1.8
   GTP + H2O -> GMP + H+ + Diphosphate  (cytosol)
   Genes: WP_052340050.1 or WP_061947982.1

82. Nucleoside triphosphate pyrophosphorylase (atp), EC 3.6.1.8
   ATP + H2O -> AMP + H+ + Diphosphate  (cytosol)
   Genes: WP_061947982.1

83. Ribonucleoside-diphosphate reductase (ADP) (glutaredoxin)
   ADP + Glutaredoxin (reduced) -> DADP + Glutaredoxin (oxidized) + H2O  (cytosol)
   Genes: WP_045487230.1 and WP_045487235.1 and WP_061949433.1

84. Deoxyadenylate kinase, EC 2.7.4.3
   ATP + DAMP <-> ADP + DADP  (cytosol)
   Genes: WP_061947718.1 or WP_061948119.1

85. Nucleoside-diphosphate kinase (ATP:dADP), EC 2.7.4.6
   ATP + DADP <-> ADP + DATP  (cytosol)
   Genes: WP_061948099.1

86. DATP amine hydrolysis (spontaneous)
   DATP + H+ + H2O -> DITP + Ammonium  (cytosol)
   Genes: none (spontaneous)

87. Nucleoside triphosphate pyrophosphorylase (ditp), EC 3.6.1.66
   DITP + H2O -> DIMP + H+ + Diphosphate  (cytosol)
   Genes: WP_061947982.1 or WP_061948545.1

88. 5'-nucleotidase (dIMP)
   DIMP + H2O -> Deoxyinosine + Phosphate  (cytosol)

89. Nucleoside triphosphate pyrophosphorylase (datp), EC 3.6.1.19
   DATP + H2O -> DAMP + H+ + Diphosphate  (cytosol)
   Genes: WP_061947982.1

90. 5'-nucleotidase (dAMP), EC 3.1.3.89
   DAMP + H2O -> Deoxyadenosine + Phosphate  (cytosol)
   Genes: WP_061949469.1

91. Ribonucleoside-diphosphate reductase (GDP), EC 1.17.4.1
   GDP + Reduced thioredoxin -> DGDP + H2O + Oxidized thioredoxin  (cytosol)
   Genes: WP_045487235.1 and WP_061949433.1

92. Deoxyguanylate kinase (dGMP:ATP), EC 2.7.4.8
   ATP + DGMP <-> ADP + DGDP  (cytosol)
   Genes: WP_061947344.1

93. Nucleoside-diphosphate kinase (ATP:dGDP), EC 2.7.4.6
   ATP + DGDP <-> ADP + DGTP  (cytosol)
   Genes: WP_061948099.1

94. Nucleoside triphosphate pyrophosphorylase (dgtp), EC 3.6.1.19
   DGTP + H2O -> DGMP + H+ + Diphosphate  (cytosol)
   Genes: WP_052340050.1 or WP_061947982.1

95. 5'-nucleotidase (dGMP), EC 3.1.3.89
   DGMP + H2O -> Deoxyguanosine + Phosphate  (cytosol)
   Genes: WP_061949469.1

96. Ribonucleoside-diphosphate reductase (GDP) (glutaredoxin)
   GDP + Glutaredoxin (reduced) -> DGDP + Glutaredoxin (oxidized) + H2O  (cytosol)
   Genes: WP_045487230.1 and WP_045487235.1 and WP_061949433.1

97. Ribonucleoside-diphosphate reductase (UDP) (glutaredoxin)
   Glutaredoxin (reduced) + UDP -> DUDP + Glutaredoxin (oxidized) + H2O  (cytosol)
   Genes: WP_045487230.1 and WP_045487235.1 and WP_061949433.1

98. Ribonucleoside triphosphate reductase  ATP, EC 1.17.4.2
   ATP + Reduced thioredoxin -> DATP + H2O + Oxidized thioredoxin  (cytosol)
   Genes: WP_061948985.1

99. Ribonucleoside triphosphate reductase  GTP, EC 1.17.4.2
   GTP + Reduced thioredoxin -> DGTP + H2O + Oxidized thioredoxin  (cytosol)
   Genes: WP_061948985.1

Genes: WP_064504191.1, WP_045484857.1, WP_061949320.1, WP_061949524.1, WP_061947718.1, WP_061948901.1, WP_061950091.1, WP_045485754.1, WP_061947972.1, WP_061948835.1, WP_061949312.1, WP_061948374.1, WP_061948264.1, WP_061949846.1, WP_061948010.1, WP_061948119.1, WP_061947344.1, WP_045482172.1, WP_061947498.1, WP_061948186.1, WP_061948218.1, WP_061948470.1, WP_061948967.1, WP_061949345.1, WP_082795387.1, WP_082795422.1, WP_061947960.1, WP_045489550.1, WP_061948868.1, WP_061949432.1, WP_061947578.1, WP_045487636.1, WP_061947089.1, WP_061947090.1, WP_061947091.1, WP_061947092.1, WP_061947093.1, WP_061948099.1, WP_045486068.1, WP_061947040.1, WP_061949469.1, WP_045480991.1, WP_061947338.1, WP_052340050.1, WP_061947982.1, WP_061948545.1, WP_061948855.1, WP_045488367.1, WP_061948898.1, WP_045487230.1, WP_045487235.1, WP_061949433.1, WP_061948985.1, WP_061947854.1, WP_045479359.1, WP_045486577.1, WP_061949049.1, WP_061948462.1

Subsystem: Nucleotide Salvage Pathway